MapMan bin: Vesicle trafficking > post-Golgi trafficking > clathrin coated vesicle (CCV) machinery > AP-4 vacuole cargo adaptor complex > large subunit beta (AP4B)
Species: Dioscorea dumetorum
Database: MapMan bin assignment (PLAZA 5.0)
Identifier: 22.3.1.5.2
Parent bin: Vesicle trafficking > post-Golgi trafficking > clathrin coated vesicle (CCV) machinery > AP-4 vacuole cargo adaptor complex

Genes assigned to this bin (2):
- DDU789G0014
- DDU556G0227
